Pyrimidine biosynthesis in Candidatus Berkelbacteria bacterium

Genome GCA_016432565.1 (Other_Bacteria); 6 of 10 orthologous groups present.

- PyrD, Dihydroorotate dehydrogenase (COG0167; EC 1.3.5.2): HZB70_02655 (QQG49675.1, 376 aa)
  (S)-dihydroorotate + a quinone = orotate + a quinol
- PyrE, Orotate phosphoribosyltransferase (COG0461; EC 2.4.2.10): HZB70_01620 (QQG50263.1, 215 aa), HZB70_02710 (QQG49686.1, 245 aa)
  orotidine 5'-phosphate + diphosphate = orotate + 5-phospho-alpha-D-ribose 1-diphosphate
- PyrF, Orotidine-5'-phosphate decarboxylase (COG0284; EC 4.1.1.23): HZB70_02705 (QQG49685.1, 278 aa)
  orotidine 5'-phosphate + H(+) = UMP + CO2
- Adk, Adenylate kinase (COG0563; EC 2.7.4.3): HZB70_00850 (QQG50120.1, 198 aa)
  AMP + ATP = 2 ADP
- Ndk, Nucleoside diphosphate kinase (COG0105; EC 2.7.4.6): HZB70_03560 (QQG49847.1, 172 aa)
  (1) a ribonucleoside 5'-diphosphate + ATP = a ribonucleoside 5'-triphosphate + ADP. (2) a 2'-deoxyribonucleoside 5'-diphosphate + ATP = a 2'-deoxyribonucleoside 5'-triphosphate + ADP
- PyrG, CTP synthase (UTP-ammonia lyase) (COG0504; EC 6.3.4.2): HZB70_03360 (QQG49808.1, 563 aa)
  UTP + L-glutamine + ATP + H2O = CTP + L-glutamate + ADP + phosphate + 2 H(+)
Not found in this genome: PyrB (COG0540), PyrC (COG0418), AllB (COG0044), PyrH (COG0528)
